Organism: Mediterraneibacter torques. Proteins placed by automatic annotation (unreviewed entries).

Sub-pathway: L-glutamate 5-semialdehyde from L-glutamate
Step 1 of 2: glutamate 5-kinase (EC 2.7.2.11). Genes: proB (RTSSTS7063_01697, A0A564TVG5)
  L-glutamate + ATP = L-glutamyl 5-phosphate + ADP [RHEA:14877]
Step 2 of 2: glutamate-5-semialdehyde dehydrogenase (EC 1.2.1.41). Genes: proA (RTSSTS7063_02365, A0A564UEE6)
  L-glutamate 5-semialdehyde + phosphate + NADP(+) = L-glutamyl 5-phosphate + NADPH + H(+) [RHEA:19541]

Sub-pathway: L-proline from L-glutamate 5-semialdehyde
Step 1 of 1: pyrroline-5-carboxylate reductase (EC 1.5.1.2). Genes: proC (RTSSTS7063_02884, A0A564S8S7)
  L-proline + NAD(+) = (S)-1-pyrroline-5-carboxylate + NADH + 2 H(+) [RHEA:14105]
  L-proline + NADP(+) = (S)-1-pyrroline-5-carboxylate + NADPH + 2 H(+) [RHEA:14109]

Pathway: L-proline biosynthesis (amino-acid biosynthesis) in Mediterraneibacter torques.
